gluconeogenesis III

Organism: Zea mays CML103
Source: MaizeGDB_E2P2_CML103 E2P2 pathway table (computationally predicted pathway/genome database)

Steps:
1. pyruvate + hydrogen carbonate + ATP => H+ + oxaloacetate + ADP + phosphate (EC 6.4.1.1; PYRUVATE-CARBOXYLASE-RXN)
   no enzyme is linked to this step in the database
2. (S)-malate + NAD+ <=> oxaloacetate + NADH + H+ (EC 1.1.1.37; MALATE-DEH-RXN)
   enzyme: (S)-malate dehydrogenase (NAD(+), oxaloacetate-forming), encoded by Zm00021ab041430, Zm00021ab046230, Zm00021ab059550, Zm00021ab074990, Zm00021ab135320, Zm00021ab160260, Zm00021ab181940, Zm00021ab190800, Zm00021ab224680, Zm00021ab301080, Zm00021ab334120, Zm00021ab350470
3. oxaloacetate + GTP <=> CO2 + phosphoenolpyruvate + GDP (EC 4.1.1.32; 4.1.1.32-RXN)
   enzyme: phosphoenolpyruvate carboxykinase (GTP), encoded by Zm00021ab011260, Zm00021ab183880, Zm00021ab204160, Zm00021ab404700, Zm00021ab437430
4. phosphoenolpyruvate + H2O <=> 2-phospho-D-glycerate (EC 4.2.1.11; 2PGADEHYDRAT-RXN)
   enzyme: phosphopyruvate hydratase, encoded by Zm00021ab000310, Zm00021ab011970, Zm00021ab026900, Zm00021ab242950, Zm00021ab267500, Zm00021ab274290, Zm00021ab283280, Zm00021ab283290, Zm00021ab316600, Zm00021ab384210, Zm00021ab404280, Zm00021ab441340
5. 2-phospho-D-glycerate <=> 3-phospho-D-glycerate (EC 5.4.2.11; RXN-15513)
   enzyme: phosphoglycerate mutase (2,3-diphosphoglycerate-dependent), encoded by Zm00021ab088640, Zm00021ab127650, Zm00021ab172450, Zm00021ab196680, Zm00021ab438650
6. 3-phospho-D-glycerate + ATP <=> 3-phospho-D-glyceroyl phosphate + ADP (EC 2.7.2.3; PHOSGLYPHOS-RXN)
   enzyme: phosphoglycerate kinase, encoded by Zm00021ab047610, Zm00021ab152050, Zm00021ab235920, Zm00021ab296260, Zm00021ab359220
7. H+ + 3-phospho-D-glyceroyl phosphate + NADH <=> D-glyceraldehyde 3-phosphate + phosphate + NAD+ (EC 1.2.1.12; GAPOXNPHOSPHN-RXN)
   enzyme: glyceraldehyde-3-phosphate dehydrogenase (phosphorylating), encoded by Zm00021ab081190, Zm00021ab110610, Zm00021ab119890, Zm00021ab130970, Zm00021ab137340, Zm00021ab175620, Zm00021ab179880, Zm00021ab185380, Zm00021ab186270, Zm00021ab210150, Zm00021ab210230, Zm00021ab236020, Zm00021ab249680, Zm00021ab265520, Zm00021ab400070, Zm00021ab432140, Zm00021ab432210
8. D-glyceraldehyde 3-phosphate <=> glycerone phosphate (EC 5.3.1.1; TRIOSEPISOMERIZATION-RXN)
   enzyme: triose-phosphate isomerase, encoded by Zm00021ab018130, Zm00021ab038550, Zm00021ab104120, Zm00021ab125140, Zm00021ab324750, Zm00021ab325410, Zm00021ab341750, Zm00021ab348560, Zm00021ab352250, Zm00021ab373830
9. glycerone phosphate + D-glyceraldehyde 3-phosphate <=> β-D-fructofuranose 1,6-bisphosphate (EC 4.1.2.13; F16ALDOLASE-RXN)
   enzyme: fructose-bisphosphate aldolase, encoded by Zm00021ab042920, Zm00021ab127030, Zm00021ab145280, Zm00021ab160740, Zm00021ab203600, Zm00021ab244150, Zm00021ab340440, Zm00021ab371510, Zm00021ab392910, Zm00021ab415700, Zm00021ab439010
   follows step 7
10. β-D-fructofuranose 1,6-bisphosphate + H2O => β-D-fructofuranose 6-phosphate + phosphate (EC 3.1.3.11; F16BDEPHOS-RXN; location: periplasm (sensu Gram-negative Bacteria), cytosol)
   enzyme: fructose-bisphosphatase, encoded by Zm00021ab012020, Zm00021ab148080, Zm00021ab355050, Zm00021ab395890
11. β-D-fructofuranose 6-phosphate <=> α-D-glucose 6-phosphate (EC 5.3.1.9; PGLUCISOM-RXN)
   enzyme: glucose-6-phosphate isomerase, encoded by Zm00021ab059670, Zm00021ab101490, Zm00021ab320970
12. D-glucopyranose 6-phosphate + H2O => D-glucopyranose + phosphate (EC 3.1.3.58, 3.1.3.9; RXN66-526; location: periplasm (sensu Gram-negative Bacteria))
   enzyme: sugar-terminal-phosphatase, encoded by Zm00021ab066790

Genes (85): Zm00021ab041430, Zm00021ab046230, Zm00021ab059550, Zm00021ab074990, Zm00021ab135320, Zm00021ab160260, Zm00021ab181940, Zm00021ab190800, Zm00021ab224680, Zm00021ab301080, Zm00021ab334120, Zm00021ab350470, Zm00021ab011260, Zm00021ab183880, Zm00021ab204160, Zm00021ab404700, Zm00021ab437430, Zm00021ab000310, Zm00021ab011970, Zm00021ab026900, Zm00021ab242950, Zm00021ab267500, Zm00021ab274290, Zm00021ab283280, Zm00021ab283290, Zm00021ab316600, Zm00021ab384210, Zm00021ab404280, Zm00021ab441340, Zm00021ab088640, Zm00021ab127650, Zm00021ab172450, Zm00021ab196680, Zm00021ab438650, Zm00021ab047610, Zm00021ab152050, Zm00021ab235920, Zm00021ab296260, Zm00021ab359220, Zm00021ab081190, Zm00021ab110610, Zm00021ab119890, Zm00021ab130970, Zm00021ab137340, Zm00021ab175620, Zm00021ab179880, Zm00021ab185380, Zm00021ab186270, Zm00021ab210150, Zm00021ab210230, Zm00021ab236020, Zm00021ab249680, Zm00021ab265520, Zm00021ab400070, Zm00021ab432140, Zm00021ab432210, Zm00021ab018130, Zm00021ab038550, Zm00021ab104120, Zm00021ab125140, Zm00021ab324750, Zm00021ab325410, Zm00021ab341750, Zm00021ab348560, Zm00021ab352250, Zm00021ab373830, Zm00021ab042920, Zm00021ab127030, Zm00021ab145280, Zm00021ab160740, Zm00021ab203600, Zm00021ab244150, Zm00021ab340440, Zm00021ab371510, Zm00021ab392910, Zm00021ab415700, Zm00021ab439010, Zm00021ab012020, Zm00021ab148080, Zm00021ab355050, Zm00021ab395890, Zm00021ab059670, Zm00021ab101490, Zm00021ab320970, Zm00021ab066790

Identifier: PWY66-399
Pathway class: Gluconeogenesis
Linked pathways: pyruvate -> L-alanine + 2-oxoglutarate <=> pyruvate + L-glutamate -> (S)-lactate + NAD+ <=> pyruvate + NADH + H+; D-glucopyranose 6-phosphate -> glycogen biosynthesis
Expected taxonomic range: Metazoa
Evidence in the reference record: experimental
References: PMID 11544610, 10448530

Summary (from the reference record of this pathway):
General Background

Blood glucose levels in mammals are maintained during fasting by utilization of liver glycogen stores. When this reserve is depleted, glucose must be generated from non-sugar carbon substrates in the process known as gluconeogenesis. Most of the reactions in the process are the exact reversal of glycolysis reactions. However, the three reactions of glycolysis catalyzed by glucokinase/hexokinase, phosphofructokinase and pyruvate kinase that occur with a free energy change are circumvented during gluconeogenesis by using different enzymes.

Gluconeogenesis in mammals is perfomed primarily in the liver and to a lesser extent in the kidney cortex and intestine. The pathway is considered to start with pyruvate. The liver utilizes mainly lactate (EC 1.1.1.27) and alanine (EC 2.6.1.2) as the pyruvate source [PMID 458501]. Glycerol can also function as a gluconeogenic precursor, entering the pathway at the level of dihydroxyacetone phosphate (EC 2.7.1.30 and EC 1.1.1.8).

Lactate is formed in skeletal muscle cells during anaerobic glycolysis [PMID 14960150]. It is converted to pyruvate by lactate dehydrogenase. The conversion of glucose to lactate and back to glucose is referred to as the Cori cycle [PMID 5355347, 10484349].

In humans, gluconeogenesis occurs during periods of fasting or rigorous exercise. As carbohydrates are limited under these circumstances, it is often associated with ketosis. Hepatic gluconeogenesis is tightly regulated by the opposing actions of insulin and glucagon [PMID 19450513].

About this Pathway

In mammals gluconeogenesis is initiated in the mitochondria with the carboxylation of pyruvate to form oxaloacetate. This reaction is catalyzed by pyruvate carboxylase and requires 1 molecule of ATP [PMID 13840551]. The enzyme is stimulated by high levels of acetyl coA produced by β oxidation of fatty acids and inhibited by high levels of ADP [PMID 9597748].

Most of the remaining steps of gluconeogenesis occur in the cytosol. Since oxaloacetate cannot leave the mitochondria, two enzymes, mitochondrial malate dehydrogenase and cytosolic malate dehydrogenase, form part of a shuttle to transport oxaloacetate from the mitochondria to the cytosol. Oxaloacetate is first reduced to malate in an NADH-dependent reaction catalyzed by mitochondrial malate dehydrogenase. Malate is transported into the cytosol and oxidized back to oxaloacetate by cytosolic malate dehydrogenase [PMID 6849808].

The cytosolic phosphoenolpyruvate decarboxylase decarboxylates and phosphorylates oxaloacetate to form phosphoenolpyruvate at the expense of 1 mole of GTP [PMID 6304730]. The next steps are akin to reverse glycolysis, with the exception of the rate limiting step of gluconeogenesis, the conversion of fructose-1,6-bisphosphate to fructose-6-phosphate, which is catalyzed by the gluconeogenic enzyme fructose-1,6-bisphosphatase [PMID 8387495].

The final step of gluconeogenesis occurs in the lumen of the endoplasmic reticulum, where glucose-6-phosphate is hydrolyzed to glucose by glucose-6-phosphatase [PMID 12093795]. Glucose transporters in the endoplasmic reticulum membrane then shuttle glucose into the cytoplasm [PMID 8211187]. Since many tissues (for example, skeletal muscle) lack glucose-6-phosphatase, in these tissues gluconeogenesis is utilized for the synthesis of glycogen rather than free glucose.
